Pathway: Butanoate metabolism - Phocoenobacter skyensis
KEGG pathway psky00650
Organism: Phocoenobacter skyensis (Prokaryotes > Bacteria > other Gammaproteobacteria > Phocoenobacter)
Genes are placed on KEGG's reference pathway by orthology. The organism may not use every step.
Class: Metabolism > Carbohydrate metabolism

## Reactions
  Acetone <=> Propan-2-ol. Acetone + NADPH + H+ <=> Propan-2-ol + NADP+ (R01550, EC 1.1.1.80). Catalysed by isopropanol dehydrogenase (NADP+): A6B44_02175.
  Succinate <=> Fumarate. Quinone + Succinate <=> Hydroquinone + Fumarate (R02164, EC 1.3.5.1). Catalysed by succinate dehydrogenase flavoprotein subunit: A6B44_00835; succinate dehydrogenase iron-sulfur subunit: A6B44_00840; succinate dehydrogenase subunit C: A6B44_00845; succinate dehydrogenase subunit D: A6B44_00850.
  Pyruvate => Acetyl-CoA. Acetyl-CoA + Formate <=> CoA + Pyruvate (R00212, EC 2.3.1.54). Catalysed by formate C-acetyltransferase: A6B44_08335.
  Pyruvate => (S)-2-Acetolactate. (S)-2-Acetolactate + CO2 <=> 2 Pyruvate (R00226, EC 2.2.1.6). Catalysed by acetolactate synthase I/II/III large subunit: A6B44_10210; acetolactate synthase II small subunit: A6B44_10215.
